EMBL GEMs Xanthobacter autotrophicus Py2: Glyoxylate and dicarboxylate metabolism
Organism: Xanthobacter autotrophicus Py2
3 reactions and 6 genes.
The model file names no subsystems; reactions are grouped by the subsystem or pathway that their identifiers have in BiGG, VMH, KEGG or MetaCyc, so a group may be only a fragment of its pathway.

- Glycolate + O2 => Glyoxylate + Hydrogen peroxide in the cytosol. Glycolate oxidase (EC 1.1.3.15), encoded by WP_012113891.1 and WP_012113892.1 and WP_012113893.1.
- Glyoxylate + H2O + NAD+ => 2 H+ + NADH + Oxalate in the cytosol. Glyoxylate oxidase, encoded by WP_011996024.1 or WP_012113377.1.
- Glyoxylate + H2O + O2 => H+ + Hydrogen peroxide + Oxalate in the cytosol. Glyoxylate dehydrogenase (EC 1.2.3.5), encoded by WP_012116102.1.